One subsystem of EMBL GEMs Saccharomonospora cyanea NA 134, a genome-scale metabolic model of Saccharomonospora cyanea NA 134: 6 reactions and 4 genes.
The model file names no subsystems; reactions are grouped by the subsystem or pathway that their identifiers have in BiGG, VMH, KEGG or MetaCyc, so a group may be only a fragment of its pathway.

1. Acyl Carrier Protein Synthase, EC 3.6.1.-
   CoA + H2O -> 2 H+ + Pantetheine 4'-phosphate + Adenosine 3',5'-bisphosphate  (cytosol)
   Genes: WP_005459902.1

2. Hydroxymethylpyrimidine kinase (CTP)
   4-Amino-5-hydroxymethyl-2-methylpyrimidine + CTP -> 4-Amino-2-methyl-5-phosphomethylpyrimidine + CDP + H+  (cytosol)
   Genes: WP_005459621.1

3. Hydroxymethylpyrimidine kinase (UTP)
   4-Amino-5-hydroxymethyl-2-methylpyrimidine + UTP -> 4-Amino-2-methyl-5-phosphomethylpyrimidine + H+ + UDP  (cytosol)
   Genes: WP_005459621.1

4. Hydroxymethylpyrimidine kinase (GTP)
   4-Amino-5-hydroxymethyl-2-methylpyrimidine + GTP -> 4-Amino-2-methyl-5-phosphomethylpyrimidine + GDP + H+  (cytosol)
   Genes: WP_005459621.1

5. 2C-methyl-D-erythritol 2,4 cyclodiphosphate dehydratase
   2-C-methyl-D-erythritol 2,4-cyclodiphosphate + H+ + Ferredoxin (reduced form 4:2) -> 1-hydroxy-2-methyl-2-(E)-butenyl 4-diphosphate + H2O + Ferredoxin (oxidized form 4:2)  (cytosol)
   Genes: WP_005454431.1

6. Phosphopantothenate-cysteine ligase, EC 6.3.2.5
   D-4'-Phosphopantothenate + CTP + L-Cysteine -> N-((R)-4-Phosphopantothenoyl)-L-cysteine + CDP + H+ + Phosphate  (cytosol)
   Genes: WP_005455671.1

Subsystem: Vitamins and Cofactor Biosynthesis